Organism: Tenacibaculum gallaicum. Proteins placed by automatic annotation (unreviewed entries).

Sub-pathway: FAD from FMN
Step 1 of 1: FAD synthase (EC 2.7.7.2); riboflavin kinase (EC 2.7.1.26). Genes: C7448_101223 (A0A3E0ICB7)
  FMN + ATP + H(+) = FAD + diphosphate [RHEA:17237]
  riboflavin + ATP = FMN + ADP + H(+) [RHEA:14357]

Pathway: FAD biosynthesis (cofactor biosynthesis) in Tenacibaculum gallaicum.
